Novobiocin biosynthesis - Staphylococcus carnosus subsp. carnosus
KEGG pathway sca00401
Organism: Staphylococcus carnosus subsp. carnosus (Prokaryotes > Bacteria > Bacilli > Staphylococcus)
Projected from a reference pathway through KEGG orthologs, so not all of it need apply to this organism.
Class: Metabolism > Biosynthesis of other secondary metabolites

Reactions
- L-Tyrosine <=> 3-(4-Hydroxyphenyl)pyruvate. L-Tyrosine + 2-Oxoglutarate <=> 3-(4-Hydroxyphenyl)pyruvate + L-Glutamate (R00734, EC 2.6.1.9). Catalysed by histidinol-phosphate aminotransferase: hisC (SCA_0371), hisC (SCA_0634).
- Prephenate => 3-(4-Hydroxyphenyl)pyruvate. Prephenate + NAD+ <=> 3-(4-Hydroxyphenyl)pyruvate + CO2 + NADH + H+ (R01728, EC 1.3.1.12). Catalysed by prephenate dehydrogenase: tyrA (SCA_1010).
